Glycogen biosynthesis in Thermosinus carboxydivorans Nor1

Class: Glycan biosynthesis. Proteins placed by automatic annotation (unreviewed entries).

Member: glucose-1-phosphate adenylyltransferase (EC 2.7.7.27). Genes: glgC (TcarDRAFT_2393, A1HNU1)
  alpha-D-glucose 1-phosphate + ATP + H(+) = ADP-alpha-D-glucose + diphosphate [RHEA:12120]
Member: starch synthase (EC 2.4.1.21). Genes: glgA (TcarDRAFT_2391, A1HNT9)
  [(1->4)-alpha-D-glucosyl](n) + ADP-alpha-D-glucose = [(1->4)-alpha-D-glucosyl](n+1) + ADP + H(+) [RHEA:18189]
Other members. Genes: glgB (TcarDRAFT_2394, A1HNU2)
